Glyoxylate cycle in Mesorhizobium hungaricum

Class: Carbohydrate metabolism. Proteins placed by automatic annotation (unreviewed entries).

Sub-pathway: (S)-malate from isocitrate
Step 2 of 2: malate synthase (EC 2.3.3.9). Genes: glcB (QV13_21540, A0A1C2DJP9)
  glyoxylate + acetyl-CoA + H2O = (S)-malate + CoA + H(+) [RHEA:18181]
